# beta-Lactam resistance - Phocaeicola coprophilus
KEGG pathway pcop01501
Organism: Phocaeicola coprophilus (Prokaryotes > Bacteria > Bacteroidota > Phocaeicola)
Derived from the reference map by orthology, which does not show that the pathway is active here.
Class: Human Diseases > Drug resistance: antimicrobial

Interactions and regulation (reference wiring, genes placed by orthology)
Key: -> activation, -| inhibition, => induced expression, =| repressed expression, --- binding, -+- dissociation, ..> indirect effect, -/- lost interaction, ... state change.
bla -| beta-Lactam antibiotics
beta-Lactam antibiotics -| I6J50_06470 [mrcA]; mrdA; I6J50_13280 [ftsI]; the complex of I6J50_00300 [acrB] group (I6J50_00300 [acrB], I6J50_03670 [acrB], I6J50_03695 [acrB], I6J50_04580 [acrB], I6J50_11740 [acrB], I6J50_11785 [acrB], I6J50_16970 [acrB], I6J50_17335 [acrB]) + I6J50_00295 [acrA] group (I6J50_00295 [acrA], I6J50_03665 [acrA], I6J50_03690 [acrA], I6J50_04585 [acrA], I6J50_11780 [acrA], I6J50_16965 [acrA], I6J50_17340 [acrA]) + I6J50_03675 [tolC] group (I6J50_03675 [tolC], I6J50_08000 [tolC], I6J50_08080 [tolC], I6J50_08250 [tolC], I6J50_08315 [tolC], I6J50_11545 [tolC], I6J50_11725 [tolC], I6J50_15485 [tolC], I6J50_15640 [tolC], I6J50_16975 [tolC], I6J50_17330 [tolC], I6J50_00305 [oprM], I6J50_03700 [oprM], I6J50_04575 [oprM], I6J50_11790 [oprM])
beta-Lactam antibiotics -> I6J50_08620 [ampG]/I6J50_13600 [ampG] (indirect effect)
beta-Lactam antibiotics -> I6J50_10280 [blaR1]
I6J50_10280 [blaR1] -| I6J50_00810 [blaI]/I6J50_10275 [blaI]
I6J50_00810 [blaI]/I6J50_10275 [blaI] =| bla

Genes
I6J50_08620: MFS transporter [K08218]
I6J50_13600: MFS transporter [K08218]
I6J50_10280: TonB family protein [K02172]
I6J50_00810: BlaI/MecI/CopY family transcriptional regulator [K02171]
I6J50_10275: BlaI/MecI/CopY family transcriptional regulator [K02171]
bla (I6J50_04665): class A beta-lactamase, subclass A2 [K17836; EC 3.5.2.6]
I6J50_00295: efflux RND transporter periplasmic adaptor subunit [K03585]
I6J50_03665: efflux RND transporter periplasmic adaptor subunit [K03585]
I6J50_03690: efflux RND transporter periplasmic adaptor subunit [K03585]
I6J50_04585: efflux RND transporter periplasmic adaptor subunit [K03585]
I6J50_11780: efflux RND transporter periplasmic adaptor subunit [K03585]
I6J50_16965: efflux RND transporter periplasmic adaptor subunit [K03585]
I6J50_17340: efflux RND transporter periplasmic adaptor subunit [K03585]
I6J50_00300: efflux RND transporter permease subunit [K18138]
I6J50_03670: efflux RND transporter permease subunit [K18138]
I6J50_03695: efflux RND transporter permease subunit [K18138]
I6J50_04580: multidrug efflux RND transporter permease subunit [K18138]
I6J50_11740: efflux RND transporter permease subunit [K18138]
I6J50_11785: efflux RND transporter permease subunit [K18138]
I6J50_16970: efflux RND transporter permease subunit [K18138]
I6J50_17335: efflux RND transporter permease subunit [K18138]
I6J50_00305: efflux transporter outer membrane subunit [K18139]
I6J50_03700: TolC family protein [K18139]
I6J50_04575: efflux transporter outer membrane subunit [K18139]
I6J50_11790: efflux transporter outer membrane subunit [K18139]
I6J50_03675: TolC family protein [K12340]
I6J50_08000: TolC family protein [K12340]
I6J50_08080: TolC family protein [K12340]
I6J50_08250: TolC family protein [K12340]
I6J50_08315: TolC family protein [K12340]
I6J50_11545: TolC family protein [K12340]
I6J50_11725: TolC family protein [K12340]
I6J50_15485: TolC family protein [K12340]
I6J50_15640: TolC family protein [K12340]
I6J50_16975: TolC family protein [K12340]
I6J50_17330: TolC family protein [K12340]
I6J50_06470: transglycosylase domain-containing protein [K05366; EC 2.4.99.28, 3.4.16.4]
mrdA (I6J50_12690): penicillin-binding protein 2 [K05515; EC 3.4.16.4]
I6J50_13280: transpeptidase family protein [K03587; EC 3.4.16.4]

Modules complete in this genome
beta-Lactam resistance, Bla system (M00627)
